Fatty acid synthesis in Bacillus massiliosenegalensis JC6 (part 1 of 2)
Subsystem of AGORA2 Bacillus massiliosenegalensis JC6, a genome-scale metabolic model of Bacillus massiliosenegalensis JC6, version 2.01. It holds 145 reactions and 31 genes.

reaction | equation | compartment | EC | gene rule | PMID
2-methylpropionyl-ACPmalonyl-[acyl-carrier-protein] C-acyltransferase (decarboxylating) | 2-methylpropionyl-ACP,isobutyryl-ACP + proton + Malonyl-[acyl-carrier protein] → 4-methyl-3-oxo-pentanoyl-ACP + acyl carrier protein + Carbon dioxide | cytosol | 2.3.1.41 | BMSHG_RS04500 and (BMSHG_RS06195 or BMSHG_RS04505) | -
4-methyl-3-oxo-pentanoyl-ACPNADP+ oxidoreductase | 4-methyl-3-oxo-pentanoyl-ACP + proton + Nicotinamide adenine dinucleotide phosphate - reduced ⇌ 4-methyl-3-hydroxy-pentanoyl-ACP + Nicotinamide adenine dinucleotide phosphate | cytosol | 1.1.1.100 | BMSHG_RS17920 or BMSHG_RS08950 or BMSHG_RS07505 or BMSHG_RS03110 or BMSHG_RS01030 or BMSHG_RS06035 or BMSHG_RS15410 or BMSHG_RS02320 or BMSHG_RS09050 or BMSHG_RS19875 or BMSHG_RS27395 or BMSHG_RS04095 | -
3-methylbutanoyl-ACPmalonyl-[acyl-carrier-protein] C-acyltransferase (decarboxylating) | 3-methylbutanoyl-ACP,isovaleryl-ACP + proton + Malonyl-[acyl-carrier protein] → 5-methyl-3-oxo-hexanoyl-ACP + acyl carrier protein + Carbon dioxide | cytosol | 2.3.1.41 | BMSHG_RS04500 and (BMSHG_RS06195 or BMSHG_RS04505) | -
5-methyl-3-oxo-hexanoyl-ACPNADP+ oxidoreductase | 5-methyl-3-oxo-hexanoyl-ACP + proton + Nicotinamide adenine dinucleotide phosphate - reduced ⇌ 5-methyl-3-hydroxy-hexanoyl-ACP + Nicotinamide adenine dinucleotide phosphate | cytosol | 1.1.1.100 | BMSHG_RS02320 or BMSHG_RS15410 or BMSHG_RS04095 or BMSHG_RS27395 or BMSHG_RS19875 or BMSHG_RS09050 or BMSHG_RS06035 or BMSHG_RS07505 or BMSHG_RS01030 or BMSHG_RS03110 or BMSHG_RS08950 or BMSHG_RS17920 | -
5-methyl-3-hydroxy-hexanoyl-ACP hydro-lyase | 5-methyl-3-hydroxy-hexanoyl-ACP → 5-methyl-trans-hex-2-enoyl-ACP + Water | cytosol | 4.2.1.59 | - | -
5mthex2eACP[c][e]:nad[c]P+ oxidoreductase (A-specific) | 5-methyl-trans-hex-2-enoyl-ACP + proton + Nicotinamide adenine dinucleotide phosphate - reduced → 5-methyl-hexanoyl-ACP + Nicotinamide adenine dinucleotide phosphate | cytosol | 1.3.1.10 | BMSHG_RS13535 | -
5-methyl-hexanoyl-ACPmalonyl-[acyl-carrier-protein] C-acyltransferase (decarboxylating) | 5-methyl-hexanoyl-ACP + proton + Malonyl-[acyl-carrier protein] → 7-methyl-3-oxo-octanoyl-ACP + acyl carrier protein + Carbon dioxide | cytosol | 2.3.1.41 | BMSHG_RS04500 and (BMSHG_RS06195 or BMSHG_RS04505) | -
7-methyl-3-oxo-octanoyl-ACPNADP+ oxidoreductase | 7-methyl-3-oxo-octanoyl-ACP + proton + Nicotinamide adenine dinucleotide phosphate - reduced ⇌ 7-methyl-3-hydroxy-octanoyl-ACP + Nicotinamide adenine dinucleotide phosphate | cytosol | 1.1.1.100 | BMSHG_RS17920 or BMSHG_RS08950 or BMSHG_RS07505 or BMSHG_RS03110 or BMSHG_RS01030 or BMSHG_RS06035 or BMSHG_RS15410 or BMSHG_RS02320 or BMSHG_RS09050 or BMSHG_RS19875 or BMSHG_RS27395 or BMSHG_RS04095 | -
7-methyl-3-hydroxy-octanoyl-ACP hydro-lyase | 7-methyl-3-hydroxy-octanoyl-ACP → 7-methyl-trans-oct-2-enoyl-ACP + Water | cytosol | 4.2.1.59 | - | -
7mtoct2eACP[c][e]:nad[c]P+ oxidoreductase (A-specific) | 7-methyl-trans-oct-2-enoyl-ACP + proton + Nicotinamide adenine dinucleotide phosphate - reduced → 7-methyl-octanoyl-ACP + Nicotinamide adenine dinucleotide phosphate | cytosol | 1.3.1.10 | BMSHG_RS13535 | -
7-methyl-octanoyl-ACPmalonyl-[acyl-carrier-protein] C-acyltransferase (decarboxylating) | 7-methyl-octanoyl-ACP + proton + Malonyl-[acyl-carrier protein] → 9-methyl-3-oxo-decanoyl-ACP + acyl carrier protein + Carbon dioxide | cytosol | 2.3.1.41 | BMSHG_RS04500 and (BMSHG_RS06195 or BMSHG_RS04505) | -
9-methyl-3-oxo-decanoyl-ACPNADP+ oxidoreductase | 9-methyl-3-oxo-decanoyl-ACP + proton + Nicotinamide adenine dinucleotide phosphate - reduced ⇌ 9-methyl-3-hydroxy-decanoyl-ACP + Nicotinamide adenine dinucleotide phosphate | cytosol | 1.1.1.100 | BMSHG_RS17920 or BMSHG_RS08950 or BMSHG_RS07505 or BMSHG_RS03110 or BMSHG_RS01030 or BMSHG_RS06035 or BMSHG_RS15410 or BMSHG_RS02320 or BMSHG_RS27395 or BMSHG_RS19875 or BMSHG_RS09050 or BMSHG_RS04095 | -
9-methyl-3-hydroxy-decanoyl-ACP hydro-lyase | 9-methyl-3-hydroxy-decanoyl-ACP → 9-methyl-trans-dec-2-enoyl-ACP + Water | cytosol | 4.2.1.59 | - | -
9mtdec2eACP[c][e]:nad[c]P+ oxidoreductase (A-specific | 9-methyl-trans-dec-2-enoyl-ACP + proton + Nicotinamide adenine dinucleotide phosphate - reduced → 9-methyl-decanoyl-ACP + Nicotinamide adenine dinucleotide phosphate | cytosol | 1.3.1.10 | BMSHG_RS13535 | -
9-methyl-decanoyl-ACPmalonyl-[acyl-carrier-protein] C-acyltransferase (decarboxylating) | 9-methyl-decanoyl-ACP + proton + Malonyl-[acyl-carrier protein] → 11-methyl-3-oxo-dodecanoyl-ACP + acyl carrier protein + Carbon dioxide | cytosol | 2.3.1.41 | BMSHG_RS04500 and (BMSHG_RS06195 or BMSHG_RS04505) | -
11-methyl-3-oxo-dodecanoyl-ACPNADP+ oxidoreductase | 11-methyl-3-oxo-dodecanoyl-ACP + proton + Nicotinamide adenine dinucleotide phosphate - reduced ⇌ 11-methyl-3-hydroxy-dodecanoyl-ACP + Nicotinamide adenine dinucleotide phosphate | cytosol | 1.1.1.100 | BMSHG_RS07505 or BMSHG_RS03110 or BMSHG_RS01030 or BMSHG_RS17920 or BMSHG_RS08950 or BMSHG_RS15410 or BMSHG_RS02320 or BMSHG_RS19875 or BMSHG_RS09050 or BMSHG_RS27395 or BMSHG_RS04095 or BMSHG_RS06035 | -
11-methyl-3-hydroxy-dodecanoyl-ACP hydro-lyase | 11-methyl-3-hydroxy-dodecanoyl-ACP → 11-methyl-trans-dodec-2-enoyl-ACP + Water | cytosol | 4.2.1.59 | - | -
11mtddec2eACP[c][e]:nad[c]P+ oxidoreductase (A-specific) | 11-methyl-trans-dodec-2-enoyl-ACP + proton + Nicotinamide adenine dinucleotide phosphate - reduced → 11-methyl-dodecanoyl-ACP + Nicotinamide adenine dinucleotide phosphate | cytosol | 1.3.1.10 | BMSHG_RS13535 | -
11-methyl-dodecanoyl-ACPmalonyl-[acyl-carrier-protein] C-acyltransferase (decarboxylating) | 11-methyl-dodecanoyl-ACP + proton + Malonyl-[acyl-carrier protein] → 13-methyl-3-oxo-tetra-decanoyl-ACP + acyl carrier protein + Carbon dioxide | cytosol | 2.3.1.41 | (BMSHG_RS06195 or BMSHG_RS04505) and BMSHG_RS04500 | -
13-methyl-3-oxo-tetra-decanoyl-ACPNADP+ oxidoreductase | 13-methyl-3-oxo-tetra-decanoyl-ACP + proton + Nicotinamide adenine dinucleotide phosphate - reduced ⇌ 13-methyl-3-hydroxy-tetra-decanoyl-ACP + Nicotinamide adenine dinucleotide phosphate | cytosol | 1.1.1.100 | BMSHG_RS06035 or BMSHG_RS02320 or BMSHG_RS15410 or BMSHG_RS04095 or BMSHG_RS19875 or BMSHG_RS09050 or BMSHG_RS27395 or BMSHG_RS08950 or BMSHG_RS17920 or BMSHG_RS07505 or BMSHG_RS01030 or BMSHG_RS03110 | -
13-methyl-3-hydroxy-tetra-decanoyl-ACP hydro-lyase | 13-methyl-3-hydroxy-tetra-decanoyl-ACP → 13-methyl-trans-tetra-dec-2-enoyl-ACP + Water | cytosol | 4.2.1.59 | - | -
13mtmrs2eACP[c][e]:nad[c]P+ oxidoreductase (A-specific) | 13-methyl-trans-tetra-dec-2-enoyl-ACP + proton + Nicotinamide adenine dinucleotide phosphate - reduced → 13-methyl-tetra-decanoyl-ACP + Nicotinamide adenine dinucleotide phosphate | cytosol | 1.3.1.10 | BMSHG_RS13535 | -
13-methyl-tetra-decanoyl-ACPmalonyl-[acyl-carrier-protein] C-acyltransferase (decarboxylating) | 13-methyl-tetra-decanoyl-ACP + proton + Malonyl-[acyl-carrier protein] → 15-methyl-3-oxo-hexa-decanoyl-ACP + acyl carrier protein + Carbon dioxide | cytosol | 2.3.1.41 | (BMSHG_RS04505 or BMSHG_RS06195) and BMSHG_RS04500 | -
15-methyl-3-oxo-hexa-decanoyl-ACPNADP+ oxidoreductase | 15-methyl-3-oxo-hexa-decanoyl-ACP + proton + Nicotinamide adenine dinucleotide phosphate - reduced ⇌ 15-methyl-3-hydroxy-hexa-decanoyl-ACP + Nicotinamide adenine dinucleotide phosphate | cytosol | 1.1.1.100 | BMSHG_RS03110 or BMSHG_RS01030 or BMSHG_RS07505 or BMSHG_RS17920 or BMSHG_RS08950 or BMSHG_RS27395 or BMSHG_RS19875 or BMSHG_RS09050 or BMSHG_RS04095 or BMSHG_RS15410 or BMSHG_RS02320 or BMSHG_RS06035 | -
15-methyl-3-hydroxy-hexa-decanoyl-ACP hydro-lyase | 15-methyl-3-hydroxy-hexa-decanoyl-ACP → 15-methyl-trans-hexa-dec-2-enoyl-ACP + Water | cytosol | 4.2.1.59 | - | -
15mtpalm2eACP[c][e]:nad[c]P+ oxidoreductase (A-specific) | 15-methyl-trans-hexa-dec-2-enoyl-ACP + proton + Nicotinamide adenine dinucleotide phosphate - reduced → 15-methyl-hexa-decanoyl-ACP + Nicotinamide adenine dinucleotide phosphate | cytosol | 1.3.1.10 | BMSHG_RS13535 | -
15-methyl-trans-hexa-dec-2-enoyl-ACPNAD+ oxidoreductase (A-specific) | 15-methyl-trans-hexa-dec-2-enoyl-ACP + proton + Nicotinamide adenine dinucleotide - reduced → 15-methyl-hexa-decanoyl-ACP + Nicotinamide adenine dinucleotide | cytosol | 1.3.1.9 | BMSHG_RS04330 | -
13-methyl-trans-tetra-dec-2-enoyl-ACPNAD+ oxidoreductase (A-specific) | 13-methyl-trans-tetra-dec-2-enoyl-ACP + proton + Nicotinamide adenine dinucleotide - reduced → 13-methyl-tetra-decanoyl-ACP + Nicotinamide adenine dinucleotide | cytosol | 1.3.1.9 | BMSHG_RS04330 | -
11-methyl-trans-dodec-2-enoyl-ACPNAD+ oxidoreductase (A-specific) | 11-methyl-trans-dodec-2-enoyl-ACP + proton + Nicotinamide adenine dinucleotide - reduced → 11-methyl-dodecanoyl-ACP + Nicotinamide adenine dinucleotide | cytosol | 1.3.1.9 | BMSHG_RS04330 | -
9-methyl-trans-dec-2-enoyl-ACPNAD+ oxidoreductase (A-specific) | 9-methyl-trans-dec-2-enoyl-ACP + proton + Nicotinamide adenine dinucleotide - reduced → 9-methyl-decanoyl-ACP + Nicotinamide adenine dinucleotide | cytosol | 1.3.1.9 | BMSHG_RS04330 | -
7-methyl-trans-oct-2-enoyl-ACPNAD+ oxidoreductase (A-specific) | 7-methyl-trans-oct-2-enoyl-ACP + proton + Nicotinamide adenine dinucleotide - reduced → 7-methyl-octanoyl-ACP + Nicotinamide adenine dinucleotide | cytosol | 1.3.1.9 | BMSHG_RS04330 | -
5-methyl-trans-hex-2-enoyl-ACPNAD+ oxidoreductase (A-specific) | 5-methyl-trans-hex-2-enoyl-ACP + proton + Nicotinamide adenine dinucleotide - reduced → 5-methyl-hexanoyl-ACP + Nicotinamide adenine dinucleotide | cytosol | 1.3.1.9 | BMSHG_RS04330 | -
4-methyl-3-oxo-hexanoyl-ACPmalonyl-[acyl-carrier-protein] C-acyltransferase (decarboxylating) | 2-methylbutanoyl-ACP,2-methylbutyryl-ACP + proton + Malonyl-[acyl-carrier protein] → 4-methyl-3-oxo-hexanoyl-ACP + acyl carrier protein + Carbon dioxide | cytosol | 2.3.1.41 | BMSHG_RS04500 and (BMSHG_RS06195 or BMSHG_RS04505) | -
4-methyl-3-oxo-hexanoyl-ACPNADP+ oxidoreductase | 4-methyl-3-oxo-hexanoyl-ACP + proton + Nicotinamide adenine dinucleotide phosphate - reduced ⇌ 4-methyl-3-hydroxy-hexanoyl-ACP + Nicotinamide adenine dinucleotide phosphate | cytosol | 1.1.1.100 | BMSHG_RS06035 or BMSHG_RS09050 or BMSHG_RS19875 or BMSHG_RS27395 or BMSHG_RS04095 or BMSHG_RS15410 or BMSHG_RS02320 or BMSHG_RS17920 or BMSHG_RS08950 or BMSHG_RS03110 or BMSHG_RS01030 or BMSHG_RS07505 | -
4-methyl-3-hydroxy-hexanoyl-ACP hydro-lyase | 4-methyl-3-hydroxy-hexanoyl-ACP → 4-methyl-trans-hex-2-enoyl-ACP + Water | cytosol | 4.2.1.59 | - | -
4mthex2eACP[c][e]:nad[c]P+ oxidoreductase (A-specific) | 4-methyl-trans-hex-2-enoyl-ACP + proton + Nicotinamide adenine dinucleotide phosphate - reduced → 4-methyl-hexanoyl-ACP + Nicotinamide adenine dinucleotide phosphate | cytosol | 1.3.1.10 | BMSHG_RS13535 | -
4-methyl-hexanoyl-ACPmalonyl-[acyl-carrier-protein] C-acyltransferase (decarboxylating) | 4-methyl-hexanoyl-ACP + proton + Malonyl-[acyl-carrier protein] → 6-methyl-3-oxo-octanoyl-ACP + acyl carrier protein + Carbon dioxide | cytosol | 2.3.1.41 | (BMSHG_RS04505 or BMSHG_RS06195) and BMSHG_RS04500 | -
6-methyl-3-oxo-octanoyl-ACPNADP+ oxidoreductase | 6-methyl-3-oxo-octanoyl-ACP + proton + Nicotinamide adenine dinucleotide phosphate - reduced ⇌ 6-methyl-3-hydroxy-octanoyl-ACP + Nicotinamide adenine dinucleotide phosphate | cytosol | 1.1.1.100 | BMSHG_RS17920 or BMSHG_RS08950 or BMSHG_RS07505 or BMSHG_RS03110 or BMSHG_RS01030 or BMSHG_RS06035 or BMSHG_RS15410 or BMSHG_RS02320 or BMSHG_RS09050 or BMSHG_RS19875 or BMSHG_RS27395 or BMSHG_RS04095 | -
6-methyl-3-hydroxy-octanoyl-ACP hydro-lyase | 6-methyl-3-hydroxy-octanoyl-ACP → 6-methyl-trans-oct-2-enoyl-ACP + Water | cytosol | 4.2.1.59 | - | -
6mtoct2eACP[c][e]:nad[c]P+ oxidoreductase (A-specific) | 6-methyl-trans-oct-2-enoyl-ACP + proton + Nicotinamide adenine dinucleotide phosphate - reduced → 6-methyl-octanoyl-ACP + Nicotinamide adenine dinucleotide phosphate | cytosol | 1.3.1.10 | BMSHG_RS13535 | -
6-methyl-octanoyl-ACPmalonyl-[acyl-carrier-protein] C-acyltransferase (decarboxylating) | 6-methyl-octanoyl-ACP + proton + Malonyl-[acyl-carrier protein] → 8-methyl-3-oxo-decanoyl-ACP + acyl carrier protein + Carbon dioxide | cytosol | 2.3.1.41 | (BMSHG_RS06195 or BMSHG_RS04505) and BMSHG_RS04500 | -
8-methyl-3-oxo-decanoyl-ACPNADP+ oxidoreductase | 8-methyl-3-oxo-decanoyl-ACP + proton + Nicotinamide adenine dinucleotide phosphate - reduced ⇌ 8-methyl-3-hydroxy-decanoyl-ACP + Nicotinamide adenine dinucleotide phosphate | cytosol | 1.1.1.100 | BMSHG_RS08950 or BMSHG_RS17920 or BMSHG_RS07505 or BMSHG_RS01030 or BMSHG_RS03110 or BMSHG_RS06035 or BMSHG_RS02320 or BMSHG_RS15410 or BMSHG_RS04095 or BMSHG_RS19875 or BMSHG_RS09050 or BMSHG_RS27395 | -
8-methyl-3-hydroxy-decanoyl-ACP hydro-lyase | 8-methyl-3-hydroxy-decanoyl-ACP → 8-methyl-trans-dec-2-enoyl-ACP + Water | cytosol | 4.2.1.59 | - | -
8mtdec2eACP[c][e]:nad[c]P+ oxidoreductase (A-specific) | 8-methyl-trans-dec-2-enoyl-ACP + proton + Nicotinamide adenine dinucleotide phosphate - reduced → 8-methyl-decanoyl-ACP + Nicotinamide adenine dinucleotide phosphate | cytosol | 1.3.1.10 | BMSHG_RS13535 | -
8-methyl-decanoyl-ACPmalonyl-[acyl-carrier-protein] C-acyltransferase (decarboxylating) | 8-methyl-decanoyl-ACP + proton + Malonyl-[acyl-carrier protein] → 10-methyl-3-oxo-dodecanoyl-ACP + acyl carrier protein + Carbon dioxide | cytosol | 2.3.1.41 | (BMSHG_RS04505 or BMSHG_RS06195) and BMSHG_RS04500 | -
10-methyl-3-oxo-dodecanoyl-ACPNADP+ oxidoreductase | 10-methyl-3-oxo-dodecanoyl-ACP + proton + Nicotinamide adenine dinucleotide phosphate - reduced ⇌ 10-methyl-3-hydroxy-dodecanoyl-ACP + Nicotinamide adenine dinucleotide phosphate | cytosol | 1.1.1.100 | BMSHG_RS03110 or BMSHG_RS01030 or BMSHG_RS07505 or BMSHG_RS17920 or BMSHG_RS08950 or BMSHG_RS19875 or BMSHG_RS27395 or BMSHG_RS09050 or BMSHG_RS04095 or BMSHG_RS15410 or BMSHG_RS02320 or BMSHG_RS06035 | -
10-methyl-3-hydroxy-dodecanoyl-ACP hydro-lyase | 10-methyl-3-hydroxy-dodecanoyl-ACP → 10-methyl-trans-dodec-2-enoyl-ACP + Water | cytosol | 4.2.1.59 | - | -
10mtddec2eACP[c][e]:nad[c]P+ oxidoreductase (A-specific) | 10-methyl-trans-dodec-2-enoyl-ACP + proton + Nicotinamide adenine dinucleotide phosphate - reduced → 10-methyl-dodecanoyl-ACP + Nicotinamide adenine dinucleotide phosphate | cytosol | 1.3.1.10 | BMSHG_RS13535 | -
10-methyl-dodecanoyl-ACPmalonyl-[acyl-carrier-protein] C-acyltransferase (decarboxylating) | 10-methyl-dodecanoyl-ACP + proton + Malonyl-[acyl-carrier protein] → 12-methyl-3-oxo-tetra-decanoyl-ACP + acyl carrier protein + Carbon dioxide | cytosol | 2.3.1.41 | (BMSHG_RS04505 or BMSHG_RS06195) and BMSHG_RS04500 | -
12-methyl-3-oxo-tetra-decanoyl-ACPNADP+ oxidoreductase | 12-methyl-3-oxo-tetra-decanoyl-ACP + proton + Nicotinamide adenine dinucleotide phosphate - reduced ⇌ 12-methyl-3-hydroxy-tetra-decanoyl-ACP + Nicotinamide adenine dinucleotide phosphate | cytosol | 1.1.1.100 | BMSHG_RS04095 or BMSHG_RS27395 or BMSHG_RS19875 or BMSHG_RS09050 or BMSHG_RS02320 or BMSHG_RS15410 or BMSHG_RS06035 or BMSHG_RS01030 or BMSHG_RS03110 or BMSHG_RS07505 or BMSHG_RS08950 or BMSHG_RS17920 | -
12-methyl-3-hydroxy-tetra-decanoyl-ACP hydro-lyase | 12-methyl-3-hydroxy-tetra-decanoyl-ACP → 12-methyl-trans-tetra-dec-2-enoyl-ACP + Water | cytosol | 4.2.1.59 | - | -
12mtmrs2eACP[c][e]:nad[c]P+ oxidoreductase (A-specific) | 12-methyl-trans-tetra-dec-2-enoyl-ACP + proton + Nicotinamide adenine dinucleotide phosphate - reduced → 12-methyl-tetra-decanoyl-ACP + Nicotinamide adenine dinucleotide phosphate | cytosol | 1.3.1.10 | BMSHG_RS13535 | -
12-methyl-tetra-decanoyl-ACPmalonyl-[acyl-carrier-protein] C-acyltransferase (decarboxylating) | 12-methyl-tetra-decanoyl-ACP + proton + Malonyl-[acyl-carrier protein] → 14-methyl-3-oxo-hexa-decanoyl-ACP + acyl carrier protein + Carbon dioxide | cytosol | 2.3.1.41 | (BMSHG_RS04505 or BMSHG_RS06195) and BMSHG_RS04500 | -
14-methyl-3-oxo-hexa-decanoyl-ACPNADP+ oxidoreductase | 14-methyl-3-oxo-hexa-decanoyl-ACP + proton + Nicotinamide adenine dinucleotide phosphate - reduced ⇌ 14-methyl-3-hydroxy-hexa-decanoyl-ACP + Nicotinamide adenine dinucleotide phosphate | cytosol | 1.1.1.100 | BMSHG_RS17920 or BMSHG_RS08950 or BMSHG_RS03110 or BMSHG_RS01030 or BMSHG_RS07505 or BMSHG_RS06035 or BMSHG_RS27395 or BMSHG_RS19875 or BMSHG_RS09050 or BMSHG_RS04095 or BMSHG_RS15410 or BMSHG_RS02320 | -
14-methyl-3-hydroxy-hexa-decanoyl-ACP hydro-lyase | 14-methyl-3-hydroxy-hexa-decanoyl-ACP → 14-methyl-trans-hexa-dec-2-enoyl-ACP + Water | cytosol | 4.2.1.59 | - | -
14mtpalm2eACP[c][e]:nad[c]P+ oxidoreductase (A-specific) | 14-methyl-trans-hexa-dec-2-enoyl-ACP + proton + Nicotinamide adenine dinucleotide phosphate - reduced → 14-methyl-hexa-decanoyl-ACP + Nicotinamide adenine dinucleotide phosphate | cytosol | 1.3.1.10 | BMSHG_RS13535 | -
14-methyl-trans-hexa-dec-2-enoyl-ACPNAD+ oxidoreductase (A-specific) | 14-methyl-trans-hexa-dec-2-enoyl-ACP + proton + Nicotinamide adenine dinucleotide - reduced → 14-methyl-hexa-decanoyl-ACP + Nicotinamide adenine dinucleotide | cytosol | 1.3.1.9 | BMSHG_RS04330 | -
12-methyl-trans-tetra-dec-2-enoyl-ACPNAD+ oxidoreductase (A-specific) | 12-methyl-trans-tetra-dec-2-enoyl-ACP + proton + Nicotinamide adenine dinucleotide - reduced → 12-methyl-tetra-decanoyl-ACP + Nicotinamide adenine dinucleotide | cytosol | 1.3.1.9 | BMSHG_RS04330 | -
10-methyl-trans-dodec-2-enoyl-ACPNAD+ oxidoreductase (A-specific) | 10-methyl-trans-dodec-2-enoyl-ACP + proton + Nicotinamide adenine dinucleotide - reduced → 10-methyl-dodecanoyl-ACP + Nicotinamide adenine dinucleotide | cytosol | 1.3.1.9 | BMSHG_RS04330 | -
8-methyl-trans-dec-2-enoyl-ACPNAD+ oxidoreductase (A-specific) | 8-methyl-trans-dec-2-enoyl-ACP + proton + Nicotinamide adenine dinucleotide - reduced → 8-methyl-decanoyl-ACP + Nicotinamide adenine dinucleotide | cytosol | 1.3.1.9 | BMSHG_RS04330 | -
6-methyl-trans-oct-2-enoyl-ACPNAD+ oxidoreductase (A-specific) | 6-methyl-trans-oct-2-enoyl-ACP + proton + Nicotinamide adenine dinucleotide - reduced → 6-methyl-octanoyl-ACP + Nicotinamide adenine dinucleotide | cytosol | 1.3.1.9 | BMSHG_RS04330 | -
4-methyl-trans-hex-2-enoyl-ACPNAD+ oxidoreductase (A-specific) | 4-methyl-trans-hex-2-enoyl-ACP + proton + Nicotinamide adenine dinucleotide - reduced → 4-methyl-hexanoyl-ACP + Nicotinamide adenine dinucleotide | cytosol | 1.3.1.9 | BMSHG_RS04330 | -
enoyl-[acyl-carrier-protein] reductase (NADH) (n-C10:0) | proton + Nicotinamide adenine dinucleotide - reduced + trans-Dec-2-enoyl-[acyl-carrier protein] → Decanoyl-ACP (n-C10:0ACP) + Nicotinamide adenine dinucleotide | cytosol | 1.3.1.9 | BMSHG_RS04330 | -
3-oxoacyl-[acyl-carrier-protein] synthase (n-C12:0) | Decanoyl-ACP (n-C10:0ACP) + proton + Malonyl-[acyl-carrier protein] → 3-Oxododecanoyl-[acyl-carrier protein] + acyl carrier protein + Carbon dioxide | cytosol | 2.3.1.41 | BMSHG_RS04500 and (BMSHG_RS06195 or BMSHG_RS04505) | -
3-oxoacyl-[acyl-carrier-protein] reductase (n-C12:0) | 3-Oxododecanoyl-[acyl-carrier protein] + proton + Nicotinamide adenine dinucleotide phosphate - reduced ⇌ (R)-3-Hydroxydodecanoyl-[acyl-carrier protein] + Nicotinamide adenine dinucleotide phosphate | cytosol | 1.1.1.100 | BMSHG_RS17920 or BMSHG_RS08950 or BMSHG_RS03110 or BMSHG_RS01030 or BMSHG_RS07505 or BMSHG_RS06035 or BMSHG_RS09050 or BMSHG_RS19875 or BMSHG_RS27395 or BMSHG_RS04095 or BMSHG_RS15410 or BMSHG_RS02320 | -
enoyl-[acyl-carrier-protein] reductase (NADPH) (n-C10:0) | proton + Nicotinamide adenine dinucleotide phosphate - reduced + trans-Dec-2-enoyl-[acyl-carrier protein] → Decanoyl-ACP (n-C10:0ACP) + Nicotinamide adenine dinucleotide phosphate | cytosol | 1.3.1.10 | BMSHG_RS13535 | -
10mtundec2eACP[c][e]:nad[c]P+ oxidoreductase (A-specific) | 10-methyl-trans-undec-2-enoyl-ACP + proton + Nicotinamide adenine dinucleotide phosphate - reduced → 10-methyl-undecanoyl-ACP + Nicotinamide adenine dinucleotide phosphate | cytosol | 1.3.1.10 | BMSHG_RS13535 | -
10-methyl-undecanoyl-ACPmalonyl-[acyl-carrier-protein] C-acyltransferase (decarboxylating) | 10-methyl-undecanoyl-ACP + proton + Malonyl-[acyl-carrier protein] → 12-methyl-3-oxo-tridecanoyl-ACP + acyl carrier protein + Carbon dioxide | cytosol | 2.3.1.41 | (BMSHG_RS06195 or BMSHG_RS04505) and BMSHG_RS04500 | -
12-methyl-3-oxo-tridecanoyl-ACPNADP+ oxidoreductase | 12-methyl-3-oxo-tridecanoyl-ACP + proton + Nicotinamide adenine dinucleotide phosphate - reduced ⇌ 12-methyl-3-hydroxy-tridecanoyl-ACP + Nicotinamide adenine dinucleotide phosphate | cytosol | 1.1.1.100 | BMSHG_RS03110 or BMSHG_RS01030 or BMSHG_RS07505 or BMSHG_RS17920 or BMSHG_RS08950 or BMSHG_RS27395 or BMSHG_RS19875 or BMSHG_RS09050 or BMSHG_RS04095 or BMSHG_RS15410 or BMSHG_RS02320 or BMSHG_RS06035 | -
10-methyl-trans-undec-2-enoyl-ACPNAD+ oxidoreductase (A-specific) | 10-methyl-trans-undec-2-enoyl-ACP + proton + Nicotinamide adenine dinucleotide - reduced → 10-methyl-undecanoyl-ACP + Nicotinamide adenine dinucleotide | cytosol | 1.3.1.9 | BMSHG_RS04330 | -
enoyl-[acyl-carrier-protein] reductase (NADH) (n-C12:0) | proton + Nicotinamide adenine dinucleotide - reduced + trans-Dodec-2-enoyl-[acyl-carrier protein] → Dodecanoyl-ACP (n-C12:0ACP) + Nicotinamide adenine dinucleotide | cytosol | 1.3.1.9 | BMSHG_RS04330 | -
3-oxoacyl-[acyl-carrier-protein] synthase (n-C14:0) | Dodecanoyl-ACP (n-C12:0ACP) + proton + Malonyl-[acyl-carrier protein] → 3-Oxotetradecanoyl-[acyl-carrier protein] + acyl carrier protein + Carbon dioxide | cytosol | 2.3.1.41 | (BMSHG_RS06195 or BMSHG_RS04505) and BMSHG_RS04500 | -
3-oxoacyl-[acyl-carrier-protein] reductase (n-C14:0) | 3-Oxotetradecanoyl-[acyl-carrier protein] + proton + Nicotinamide adenine dinucleotide phosphate - reduced ⇌ (R)-3-Hydroxytetradecanoyl-[acyl-carrier protein] + Nicotinamide adenine dinucleotide phosphate | cytosol | 1.1.1.100 | BMSHG_RS06035 or BMSHG_RS04095 or BMSHG_RS27395 or BMSHG_RS19875 or BMSHG_RS09050 or BMSHG_RS02320 or BMSHG_RS15410 or BMSHG_RS08950 or BMSHG_RS17920 or BMSHG_RS01030 or BMSHG_RS03110 or BMSHG_RS07505 | -